A KEGG organism pathway
Organism: Geotrypetes seraphini (Gaboon caecilian) (Eukaryotes > Animals > Amphibians > Gymnophiona)
Derived from the reference map by orthology, which does not show that the pathway is active here.

Genes
- PSMA1 (117352090): proteasome subunit alpha type-1 isoform X1 [K02725; EC 3.4.25.1]
- PSMA2 (117353850): proteasome subunit alpha type-2 isoform X1 [K02726; EC 3.4.25.1]
- PSMA3 (117363629): proteasome subunit alpha type-3 [K02727; EC 3.4.25.1]
- PSMA4 (117346784): proteasome subunit alpha type-4 [K02728; EC 3.4.25.1]
- 117351935: proteasome subunit alpha type-4-like [K02728; EC 3.4.25.1]
- PSMA5 (117347541): proteasome subunit alpha type-5 [K02729; EC 3.4.25.1]
- PSMA6 (117364194): proteasome subunit alpha type-6 isoform X1 [K02730; EC 3.4.25.1]
- PSMA8 (117355372): proteasome subunit alpha-type 8 isoform X1 [K02731; EC 3.4.25.1]
- PSMA7 (117369405): proteasome subunit alpha type-7 [K02731; EC 3.4.25.1]
- 117348477: proteasome subunit beta type-1-B [K02732; EC 3.4.25.1]
- PSMB1 (117357553): proteasome subunit beta type-1 [K02732; EC 3.4.25.1]
- 117361160: proteasome subunit beta type-1-like [K02732; EC 3.4.25.1]
- PSMB2 (117366234): proteasome subunit beta type-2 [K02734; EC 3.4.25.1]
- PSMB3 (117347645): proteasome subunit beta type-3 [K02735; EC 3.4.25.1]
- PSMB4 (117350832): proteasome subunit beta type-4 [K02736; EC 3.4.25.1]
- PSMB5 (117350915): proteasome subunit beta type-5 [K02737; EC 3.4.25.1]
- PSMB6 (117350217): proteasome subunit beta type-6 [K02738; EC 3.4.25.1]
- 117346904: proteasome subunit beta type-7-like [K02739; EC 3.4.25.1]
- PSMB7 (117367931): proteasome subunit beta type-7 [K02739; EC 3.4.25.1]
- PSMB8 (117349881): proteasome subunit beta type-8 isoform X1 [K02740; EC 3.4.25.1]
- PSMB9 (117349882): proteasome subunit beta type-9 [K02741; EC 3.4.25.1]
- PSMD2 (117367207): 26S proteasome regulatory subunit N1 [K03028]
- PSMD4 (117350738): 26S proteasome regulatory subunit N10 [K03029]
- PSMD14 (117361212): ubiquitin C-terminal hydrolase PSMD14 [K03030]
- PSMD8 (117365877): 26S proteasome regulatory subunit N12 [K03031]
- PSMD1 (117366638): 26S proteasome regulatory subunit N2 [K03032]
- PSMD3 (117346538): 26S proteasome regulatory subunit N3 [K03033]
- PSMD12 (117368086): 26S proteasome regulatory subunit N5 [K03035]
- PSMD11 (117347378): 26S proteasome regulatory subunit N6 [K03036]
- PSMD6 (117351372): 26S proteasome regulatory subunit N7 [K03037]
- PSMD7 (117359795): 26S proteasome regulatory subunit N8 [K03038]
- 117352219: 26S proteasome non-ATPase regulatory subunit 13 [K03039]
- PSMC2 (117366864): 26S proteasome regulatory subunit T1 [K03061]
- PSMC1 (117364084): 26S proteasome regulatory subunit T2 [K03062]
- PSMC4 (117369144): 26S proteasome regulatory subunit T3 [K03063]
- PSMC6 (117363893): 26S proteasome regulatory subunit T4 [K03064]
- PSMC3 (117352360): 26S proteasome regulatory subunit T5 [K03065]
- PSMC5 (117347511): 26S proteasome regulatory subunit T6 [K03066]
- IL26 (117363664): interferon gamma [K04687]
- ADRM1 (117345493): 26S proteasome regulatory subunit N13 [K06691]
- PSMD9 (117365543): 26S proteasome regulatory subunit N4 [K06693]
- PSME1 (117349497): proteasome activator subunit 1 (PA28 alpha) [K06696]
- PSME2 (117349528): proteasome activator subunit 2 (PA28 beta) [K06697]
- 117347784: proteasome activator subunit 3 (PA28 gamma) [K06698]
- PSME3 (117347785): proteasome activator subunit 3 (PA28 gamma) [K06698]
- PSME4 (117356631): proteasome activator subunit 4 [K06699]
- PSMF1 (117368919): proteasome inhibitor subunit 1 (PI31) [K06700]
- SEM1 (117354132): 26S proteasome complex subunit SEM1 [K10881]
- PSMB11 (117350387): proteasome subunit beta type-11 [K11598; EC 3.4.25.1]
- 117357457: proteasome maturation protein [K11599]
- POMP (117363127): proteasome maturation protein [K11599]

This pathway is Proteasome - Geotrypetes seraphini (Gaboon caecilian).
KEGG pathway gsh03050
Class: Genetic Information Processing > Folding, sorting and degradation

The proteasome is a protein-destroying apparatus involved in many essential cellular functions, such as regulation of cell cycle, cell differentiation, signal transduction pathways, antigen processing for appropriate immune responses, stress signaling, inflammatory responses, and apoptosis. It is capable of degrading a variety of cellular proteins in a rapid and timely fashion and most substrate proteins are modified by ubiquitin before their degradation by the proteasome. The proteasome is a large protein complex consisting of a proteolytic core called the 20S particle and ancillary factors that regulate its activity in various ways. The most common form is the 26S proteasome containing one 20S core particle and two 19S regulatory particles that enable the proteasome to degrade ubiquitinated proteins by an ATP-dependent mechanism. Another form is the immunoproteasome containing two 11S regulatory particles, PA28 alpha and PA28 beta, which are induced by interferon gamma under the conditions of intensified immune response. Other regulatory particles include PA28 gamma and PA200. Although PA28 gamma also belongs to a family of activators of the 20S proteasome, it is localized within the nucleus and forms a homoheptamer. PA28 gamma has been implicated in the regulation of cell cycle progression and apoptosis. PA200 has been identified as a large nuclear protein that stimulates proteasomal hydrolysis of peptides.
